# Pyruvate metabolism - Paenibacillus glucanolyticus
KEGG pathway pglu00620
Organism: Paenibacillus glucanolyticus (Prokaryotes > Bacteria > Bacilli > Paenibacillus)
Derived from the reference map by orthology, which does not show that the pathway is active here.
Only part of this genome's gene assignments is listed here.
Class: Metabolism > Carbohydrate metabolism

Reactions:
  Pyruvate + Thiamin diphosphate => 2-(alpha-Hydroxyethyl)thiamine diphosphate. Pyruvate + Thiamin diphosphate <=> 2-(alpha-Hydroxyethyl)thiamine diphosphate + CO2 (R00014, EC 1.2.4.1). Catalysed by pyruvate dehydrogenase E1 component subunit alpha: A3958_20580.
  2-(alpha-Hydroxyethyl)thiamine diphosphate + Enzyme N6-(lipoyl)lysine <=> [Dihydrolipoyllysine-residue acetyltransferase] S-acetyldihydrolipoyllysine + Thiamin diphosphate (R03270, EC 1.2.4.1). Catalysed by pyruvate dehydrogenase E1 component subunit alpha: A3958_20580.
  Enzyme N6-(dihydrolipoyl)lysine <=> Enzyme N6-(lipoyl)lysine. Enzyme N6-(dihydrolipoyl)lysine + NAD+ <=> Enzyme N6-(lipoyl)lysine + NADH + H+ (R07618, EC 1.8.1.4). Catalysed by dihydrolipoyl dehydrogenase: A3958_20595.
  Acetyl-CoA => alpha-Isopropylmalate. alpha-Isopropylmalate + CoA <=> Acetyl-CoA + 3-Methyl-2-oxobutanoic acid + H2O (R01213, EC 2.3.3.13). Catalysed by 2-isopropylmalate synthase: A3958_01050.
  Oxaloacetate <=> Phosphoenolpyruvate. ATP + Oxaloacetate <=> ADP + Phosphoenolpyruvate + CO2 (R00341, EC 4.1.1.49). Catalysed by phosphoenolpyruvate carboxykinase (ATP): A3958_01995.
  Acetaldehyde <=> Acetyl-CoA. Acetaldehyde + CoA + NAD+ <=> Acetyl-CoA + NADH + H+ (R00228, EC 1.2.1.10). Catalysed by acetaldehyde dehydrogenase / alcohol dehydrogenase: A3958_18925.
  Ethanol <=> Acetaldehyde. Ethanol + NAD+ <=> Acetaldehyde + NADH + H+ (R00754, EC 1.1.1.1). Catalysed by acetaldehyde dehydrogenase / alcohol dehydrogenase: A3958_18925.
  Methylglyoxal <=> (S)-Lactaldehyde. (S)-Lactaldehyde + NADP+ <=> Methylglyoxal + NADPH + H+ (R02260, EC 1.1.1.283). Catalysed by methylglyoxal/glyoxal reductase: A3958_12135, A3958_23750.
